Organism: Paenibacillus flagellatus. Proteins placed by automatic annotation (unreviewed entries).

Sub-pathway: malonyl-CoA from acetyl-CoA
Step 1 of 1: biotin carboxylase (EC 6.3.4.14). Genes: accC (DLM86_10985, A0A2V5K6N0)
  N(6)-biotinyl-L-lysyl-[protein] + hydrogencarbonate + ATP = N(6)-carboxybiotinyl-L-lysyl-[protein] + ADP + phosphate + H(+) [RHEA:13501]
Step 1 of 1: acetyl-CoA carboxytransferase (EC 2.1.3.15). Genes: accA (DLM86_01045, A0A2V5KBW9), accD (DLM86_01050, A0A2V5L2V0)
  N(6)-carboxybiotinyl-L-lysyl-[protein] + acetyl-CoA = N(6)-biotinyl-L-lysyl-[protein] + malonyl-CoA [RHEA:54728]

Pathway: malonyl-CoA biosynthesis (lipid metabolism) in Paenibacillus flagellatus.
